Organism: Citrus clementina
Source: MapMan bin assignment (PLAZA 5.0)

Genes assigned to this bin (1):
- LOC18049652 (uncharacterized LOC18049652)

MapMan bin: RNA biosynthesis > organelle machinery > RNA polymerase activities > plastid-encoded RNA polymerase (PEP) complex > essential co-factor components > component PAP1/TAC3
Identifier: 15.6.1.2.2.1
Parent bin: RNA biosynthesis > organelle machinery > RNA polymerase activities > plastid-encoded RNA polymerase (PEP) complex > essential co-factor components
